Organism: Aplosporella prunicola CBS 121167. Proteins placed by automatic annotation (unreviewed entries).

Sub-pathway: L-tryptophan from chorismate
Step 4 of 5: indole-3-glycerol-phosphate synthase (EC 4.1.1.48); phosphoribosylanthranilate isomerase (EC 5.3.1.24); anthranilate synthase (EC 4.1.3.27). Genes: K452DRAFT_327451 (A0A6A6BB85)
  1-(2-carboxyphenylamino)-1-deoxy-D-ribulose 5-phosphate + H(+) = (1S,2R)-1-C-(indol-3-yl)glycerol 3-phosphate + CO2 + H2O [RHEA:23476]
  N-(5-phospho-beta-D-ribosyl)anthranilate = 1-(2-carboxyphenylamino)-1-deoxy-D-ribulose 5-phosphate [RHEA:21540]
  chorismate + L-glutamine = anthranilate + pyruvate + L-glutamate + H(+) [RHEA:21732]
Step 5 of 5: tryptophan synthase (EC 4.2.1.20). Genes: K452DRAFT_268625 (A0A6A6BIK5)
  (1S,2R)-1-C-(indol-3-yl)glycerol 3-phosphate + L-serine = D-glyceraldehyde 3-phosphate + L-tryptophan + H2O [RHEA:10532]

Not placed at a step:
Other members. Genes: K452DRAFT_288103 (A0A6A6BCR7)

Pathway: L-tryptophan biosynthesis (amino-acid biosynthesis) in Aplosporella prunicola CBS 121167.
